A KEGG organism pathway
Organism: Mirounga leonina (Southern elephant seal) (Eukaryotes > Animals > Mammals > Carnivora)
The steps and any description are KEGG's general ones. This genome's genes are matched to them by orthology.

Reaction sequence 1
Step 1: L-Ornithine <=> L-Glutamate 5-semialdehyde. L-Ornithine + 2-Oxoglutarate <=> L-Glutamate 5-semialdehyde + L-Glutamate (R00667, EC 2.6.1.13). Catalysed by ornithine--oxo-acid transaminase: OAT (117997414).
Step 2: L-Glutamate 5-semialdehyde <=> (S)-1-Pyrroline-5-carboxylate. L-Glutamate 5-semialdehyde <=> (S)-1-Pyrroline-5-carboxylate + H2O (R03314). Non-enzymatic.
Step 3: (S)-1-Pyrroline-5-carboxylate <=> L-Proline. L-Proline + NAD+ <=> (S)-1-Pyrroline-5-carboxylate + NADH + H+ (R01248, EC 1.5.1.2). Catalysed by pyrroline-5-carboxylate reductase: PYCR2 (118013013), PYCR3 (118015278), PYCR1 (118024157). Alternatively: L-Proline + NADP+ <=> (S)-1-Pyrroline-5-carboxylate + NADPH + H+ (R01251, EC 1.5.1.2). Catalysed by pyrroline-5-carboxylate reductase: PYCR2, PYCR3, PYCR1.
Step 4: L-Proline => (S)-1-Pyrroline-5-carboxylate. L-Proline + Quinone <=> (S)-1-Pyrroline-5-carboxylate + Hydroquinone (R01253, EC 1.5.5.2). Catalysed by proline dehydrogenase: 117999791.

Reaction sequence 2
Step 1: L-Arginine <=> Guanidinoacetate. L-Arginine + Glycine <=> L-Ornithine + Guanidinoacetate (R00565, EC 2.1.4.1). Catalysed by glycine amidinotransferase: GATM (118002936).
Step 2: Guanidinoacetate => Creatine. S-Adenosyl-L-methionine + Guanidinoacetate <=> S-Adenosyl-L-homocysteine + Creatine (R01883, EC 2.1.1.2). Catalysed by guanidinoacetate N-methyltransferase: GAMT (118005113).
Step 3: Creatine => Phosphocreatine. ATP + Creatine <=> ADP + Phosphocreatine (R01881, EC 2.7.3.2). Catalysed by creatine kinase: CKB (118002176), CKMT1A (118003189), CKMT2 (118017142); creatine kinase M-type: CKM (117998135).
Step 4: Phosphocreatine => Creatinine. Phosphocreatine <=> Creatinine + Orthophosphate (R07420). Non-enzymatic.

Reaction sequence 3
Step 1: L-Glutamate => L-Glutamyl 5-phosphate. ATP + L-Glutamate <=> ADP + L-Glutamyl 5-phosphate (R00239, EC 2.7.2.11). Catalysed by delta-1-pyrroline-5-carboxylate synthetase: ALDH18A1 (118024183).
Step 2: L-Glutamyl 5-phosphate => L-Glutamate 5-semialdehyde. L-Glutamate 5-semialdehyde + Orthophosphate + NADP+ <=> L-Glutamyl 5-phosphate + NADPH + H+ (R03313, EC 1.2.1.41). Catalysed by delta-1-pyrroline-5-carboxylate synthetase: ALDH18A1.
Step 3: L-Glutamate 5-semialdehyde <=> (S)-1-Pyrroline-5-carboxylate. L-Glutamate 5-semialdehyde <=> (S)-1-Pyrroline-5-carboxylate + H2O (R03314). Non-enzymatic.
Step 4: (S)-1-Pyrroline-5-carboxylate <=> L-Proline. Reaction R01251 (PYCR2, PYCR3, PYCR1), as in step 3 of reaction sequence 1.

Reaction sequence 4
Step 1: L-Arginine => L-Ornithine. L-Arginine + H2O <=> L-Ornithine + Urea (R00551, EC 3.5.3.1). Catalysed by arginase: ARG1 (118000773), ARG2 (118002534).
Step 2: L-Ornithine => Putrescine. L-Ornithine <=> Putrescine + CO2 (R00670, EC 4.1.1.17). Catalysed by ornithine decarboxylase: ODC1 (118007589), 118010221, 118010239, 118019617.

Reaction sequence 5 (genes listed for only part of it)
Step 1: Putrescine => N-Acetylputrescine. Reaction R01156. No gene is listed for this step.
Step 2: N-Acetylputrescine => N4-Acetylaminobutanal. N-Acetylputrescine + H2O + Oxygen <=> N4-Acetylaminobutanal + Ammonia + Hydrogen peroxide (R04025, EC 1.4.3.4). Catalysed by monoamine oxidase: MAOA (118009417), MAOB (118009422).
Step 3: N4-Acetylaminobutanal => 4-Acetamidobutanoate. N4-Acetylaminobutanal + NAD+ + H2O <=> 4-Acetamidobutanoate + NADH + H+ (R05050, EC 1.2.1.3). Catalysed by aldehyde dehydrogenase (NAD+): ALDH16A1 (117998267), ALDH3A2 (118000124), 118010107, ALDH1B1 (118017928), ALDH2 (118018478); aldehyde dehydrogenase family 9 member A1: ALDH9A1 (118014052); aldehyde dehydrogenase family 7 member A1: ALDH7A1 (118016584).
Step 4: 4-Acetamidobutanoate => 4-Aminobutanoate. Reaction R01987. No gene is listed for this step.

Reaction sequence 6 (genes listed for only part of it)
Step 1: L-Arginine => Agmatine. L-Arginine <=> Agmatine + CO2 (R00566, EC 4.1.1.19). Catalysed by arginine decarboxylase: AZIN2 (118019725).
Step 2: Agmatine => Putrescine. Reaction R01157. No gene is listed for this step.
Step 3: New starting compound: S-Adenosyl-L-methionine => S-Adenosylmethioninamine. S-Adenosyl-L-methionine + H+ <=> S-Adenosylmethioninamine + CO2 (R00178, EC 4.1.1.50). Catalysed by S-adenosylmethionine decarboxylase: AMD1 (118001603).
Step 4: S-Adenosylmethioninamine + Putrescine => Spermidine. S-Adenosylmethioninamine + Putrescine <=> 5'-Methylthioadenosine + Spermidine (R01920, EC 2.5.1.16). Catalysed by spermidine synthase: SRM (118020012).

Further reactions
  L-Glutamate 5-semialdehyde => L-Glutamate. L-Glutamate 5-semialdehyde + NADP+ + H2O <=> L-Glutamate + NADPH + H+ (R13148, EC 1.2.1.88). Catalysed by 1-pyrroline-5-carboxylate dehydrogenase: ALDH4A1 (118019944).
  L-Arginine => N(omega)-Hydroxyarginine. L-Arginine + Oxygen + NADPH + H+ <=> N(omega)-Hydroxyarginine + NADP+ + H2O (R00558, EC 1.14.13.39). Catalysed by nitric-oxide synthase, brain: NOS1 (118018518); nitric-oxide synthase, inducible: NOS2 (118025303); nitric-oxide synthase, endothelial: NOS3 (118026800).
  N(omega)-Hydroxyarginine => Nitric oxide. NADPH + 2 N(omega)-Hydroxyarginine + 2 Oxygen + H+ <=> NADP+ + 2 Nitric oxide + 2 L-Citrulline + 2 H2O (R00111, EC 1.14.13.39). Catalysed by nitric-oxide synthase, brain: NOS1; nitric-oxide synthase, inducible: NOS2; nitric-oxide synthase, endothelial: NOS3.
  4-Guanidinobutanoate <=> 4-Aminobutanoate. 4-Guanidinobutanoate + H2O <=> 4-Aminobutanoate + Urea (R01990, EC 3.5.3.7). Catalysed by taurocyamine/4-guanidinobutanoate/3-guanidinopropanoate hydrolase: AGMAT (118019978).
  4-Aminobutanoate => 4-Guanidinobutanoate. L-Arginine + 4-Aminobutanoate <=> L-Ornithine + 4-Guanidinobutanoate (R01989, EC 2.1.4.1). Catalysed by glycine amidinotransferase: GATM.
  4-Aminobutanoate <=> Homocarnosine. ATP + L-Histidine + 4-Aminobutanoate <=> ADP + Orthophosphate + Homocarnosine (R01991, EC 6.3.2.11). Catalysed by carnosine synthase: CARNS1 (118016128).
  4-Aminobutanoate => Homocarnosine. Homocarnosine + H2O <=> 4-Aminobutanoate + L-Histidine (R01992, EC 3.4.13.18, 3.4.13.20). Catalysed by beta-Ala-His dipeptidase: CNDP1 (118004601); cytosolic nonspecific dipeptidase: CNDP2 (118004423).
  Putrescine => 4-Aminobutyraldehyde. Putrescine + Oxygen + H2O <=> 4-Aminobutyraldehyde + Ammonia + Hydrogen peroxide (R01151, EC 1.4.3.22). Catalysed by diamine oxidase: AOC1 (118026779).
  4-Aminobutyraldehyde => 4-Aminobutanoate. 4-Aminobutyraldehyde + NADP+ + H2O <=> 4-Aminobutanoate + NADPH + H+ (R01986, EC 1.2.1.3). Catalysed by aldehyde dehydrogenase (NAD+): ALDH16A1, ALDH3A2, 118010107, ALDH1B1, ALDH2; aldehyde dehydrogenase family 9 member A1: ALDH9A1; aldehyde dehydrogenase family 7 member A1: ALDH7A1.
  4-Aminobutyraldehyde => 4-Aminobutanoate. 4-Aminobutyraldehyde + NAD+ + H2O <=> 4-Aminobutanoate + NADH + H+ (R02549, EC 1.2.1.3). Catalysed by aldehyde dehydrogenase (NAD+): ALDH16A1, ALDH3A2, 118010107, ALDH1B1, ALDH2; aldehyde dehydrogenase family 9 member A1: ALDH9A1; aldehyde dehydrogenase family 7 member A1: ALDH7A1.
  Putrescine => N-Acetylputrescine. Acetyl-CoA + Putrescine <=> CoA + N-Acetylputrescine (R01154, EC 2.3.1.57). Catalysed by diamine N-acetyltransferase: SAT2 (118000175), SAT1 (118007749).
  S-Adenosylmethioninamine + Spermidine => Spermine. S-Adenosylmethioninamine + Spermidine <=> 5'-Methylthioadenosine + Spermine (R02869, EC 2.5.1.22). Catalysed by spermine synthase: 118005364, SMS (118007648).
  Spermine => Spermidine. Spermine + Oxygen + H2O <=> Spermidine + 3-Aminopropanal + Hydrogen peroxide (R09076, EC 1.5.3.16). Catalysed by spermine oxidase: SMOX (118011280).
  L-Glutamate 5-semialdehyde => L-Glutamate. L-Glutamate 5-semialdehyde + NAD+ + H2O <=> L-Glutamate + NADH + H+ (R00245, EC 1.2.1.88). Catalysed by 1-pyrroline-5-carboxylate dehydrogenase: ALDH4A1.
  (S)-1-Pyrroline-5-carboxylate => L-Glutamate. (S)-1-Pyrroline-5-carboxylate + NAD+ + 2 H2O <=> L-Glutamate + NADH + H+ (R00707, EC 1.2.1.88). Catalysed by 1-pyrroline-5-carboxylate dehydrogenase: ALDH4A1.
  L-Proline => Hydroxyproline. L-Proline + 2-Oxoglutarate + Oxygen <=> Hydroxyproline + Succinate + CO2 (R01252, EC 1.14.11.2). Catalysed by prolyl 4-hydroxylase: P4HA3 (118003933), 118016615, P4HA1 (118021367).
  Hydroxyproline => L-1-Pyrroline-3-hydroxy-5-carboxylate. Hydroxyproline + Quinone <=> L-1-Pyrroline-3-hydroxy-5-carboxylate + Hydroquinone (R03295, EC 1.5.5.3). Catalysed by hydroxyproline dehydrogenase: PRODH2 (118022832).
  L-1-Pyrroline-3-hydroxy-5-carboxylate => Hydroxyproline. Hydroxyproline + NAD+ <=> L-1-Pyrroline-3-hydroxy-5-carboxylate + NADH + H+ (R03291, EC 1.5.1.2). Catalysed by pyrroline-5-carboxylate reductase: PYCR2, PYCR3, PYCR1.
  L-1-Pyrroline-3-hydroxy-5-carboxylate => Hydroxyproline. Hydroxyproline + NADP+ <=> L-1-Pyrroline-3-hydroxy-5-carboxylate + NADPH + H+ (R03293, EC 1.5.1.2). Catalysed by pyrroline-5-carboxylate reductase: PYCR2, PYCR3, PYCR1.
  L-4-Hydroxyglutamate semialdehyde => L-erythro-4-Hydroxyglutamate. L-erythro-4-Hydroxyglutamate + NADH + H+ <=> L-4-Hydroxyglutamate semialdehyde + NAD+ + H2O (R05051, EC 1.2.1.88). Catalysed by 1-pyrroline-5-carboxylate dehydrogenase: ALDH4A1.
  L-erythro-4-Hydroxyglutamate => (4R)-4-Hydroxy-2-oxoglutarate. L-erythro-4-Hydroxyglutamate + 2-Oxoglutarate <=> (4R)-4-Hydroxy-2-oxoglutarate + L-Glutamate (R05052, EC 2.6.1.1). Catalysed by aspartate aminotransferase, cytoplasmic: GOT1L1 (118009968), GOT1 (118024778); aspartate aminotransferase, mitochondrial: GOT2 (118023718).
  (4R)-4-Hydroxy-2-oxoglutarate => Glyoxylate + Pyruvate. (4R)-4-Hydroxy-2-oxoglutarate <=> Pyruvate + Glyoxylate (R00471, EC 4.1.3.16). Catalysed by 4-hydroxy-2-oxoglutarate aldolase: HOGA1 (118024504).
  L-1-Pyrroline-3-hydroxy-5-carboxylate => L-erythro-4-Hydroxyglutamate. L-1-Pyrroline-3-hydroxy-5-carboxylate + NAD+ + 2 H2O <=> L-erythro-4-Hydroxyglutamate + NADH + H+ (R04444, EC 1.2.1.88). Catalysed by 1-pyrroline-5-carboxylate dehydrogenase: ALDH4A1.
  L-1-Pyrroline-3-hydroxy-5-carboxylate => L-erythro-4-Hydroxyglutamate. L-1-Pyrroline-3-hydroxy-5-carboxylate + NADP+ + 2 H2O <=> L-erythro-4-Hydroxyglutamate + NADPH + H+ (R04445, EC 1.2.1.88). Catalysed by 1-pyrroline-5-carboxylate dehydrogenase: ALDH4A1.
  D-Proline => 1-Pyrroline-2-carboxylate. D-Proline + Oxygen <=> 1-Pyrroline-2-carboxylate + Hydrogen peroxide (R02894, EC 1.4.3.3). Catalysed by D-amino-acid oxidase: DAO (118018696).
  Peptide => L-Proline. Peptide + H2O <=> L-Proline + Peptide (R00135, EC 3.4.11.5). Catalysed by cytosol aminopeptidase: LAP3 (118010677).
  trans-3-Hydroxy-L-proline => 1-Pyrroline-2-carboxylate. trans-3-Hydroxy-L-proline <=> 1-Pyrroline-2-carboxylate + H2O (R04374, EC 4.2.1.77). Catalysed by trans-L-3-hydroxyproline dehydratase: L3HYPDH (118002357).

Compounds on the reference map, across all species
Peptide; S-Adenosyl-L-methionine; Pyruvate; L-Glutamate; Glyoxylate; L-Arginine; L-Ornithine; Urea; Putrescine; L-Proline; Agmatine; Sarcosine; p-Coumaroyl-CoA; Creatine; Spermidine; 4-Aminobutanoate; Feruloyl-CoA; 5-Aminopentanoate; N-Carbamoylputrescine; L-Aspartate 4-semialdehyde; Nitric oxide; 4-Aminobutyraldehyde; Guanidinoacetate; Spermine; D-Proline; Creatinine; Homocarnosine; 1,3-Diaminopropane; 4-Guanidinobutanoate; N-Carbamoylsarcosine; 5-Amino-2-oxopentanoic acid; S-Adenosylmethioninamine; Hydroxyproline; L-Glutamate 5-semialdehyde; N-Acetyl-L-glutamate 5-semialdehyde; Nopaline; Phosphocreatine; N-Methylhydantoin; 4-Guanidinobutanal; N-Acetylputrescine; 4-Acetamidobutanoate; 4-Guanidinobutanamide; Phosphoguanidinoacetate; L-Glutamyl 5-phosphate; N2-Succinyl-L-arginine; Norspermidine; N2-Succinyl-L-ornithine; 1-Pyrroline-2-carboxylate; 5-Guanidino-2-oxopentanoate; (S)-1-Pyrroline-5-carboxylate; Octopine; L-1-Pyrroline-3-hydroxy-5-carboxylate; trans-3-Hydroxy-L-proline; N-Succinyl-L-glutamate; N-Succinyl-L-glutamate 5-semialdehyde; N(omega)-Hydroxyarginine; N4-Acetylaminobutanal; L-4-Hydroxyglutamate semialdehyde; L-Arginine phosphate; (4R)-4-Hydroxy-2-oxoglutarate; L-erythro-4-Hydroxyglutamate; Feruloylputrescine; gamma-L-Glutamylputrescine; gamma-Glutamyl-gamma-aminobutyraldehyde; 4-(L-gamma-Glutamylamino)butanoate; Carboxyspermidine; Carboxynorspermidine; p-Coumaroylputrescine; cis-3-Hydroxy-L-proline; N1-(3-Aminopropyl)agmatine; N1-[(S)-3-amino-3-carboxypropyl]agmatine

The pathway described above: Arginine and proline metabolism - Mirounga leonina (Southern elephant seal)
KEGG pathway mlx00330
Class: Metabolism > Amino acid metabolism

Modules complete in this genome
  Polyamine biosynthesis, arginine => ornithine => putrescine (M00134)
  GABA biosynthesis, eukaryotes, putrescine => GABA (M00135)
  Creatine pathway (M00047)
  Proline biosynthesis, glutamate => proline (M00015)
  Proline degradation, proline => glutamate (M00970)
  Proline metabolism (M00972)

Related pathways
  Citrate cycle (TCA cycle); Arginine biosynthesis; Alanine, aspartate and glutamate metabolism; Glycine, serine and threonine metabolism; Cysteine and methionine metabolism; Lysine degradation; beta-Alanine metabolism; D-Amino acid metabolism; Glutathione metabolism; Glyoxylate and dicarboxylate metabolism; Butanoate metabolism; Pantothenate and CoA biosynthesis
